Organism: Actinomyces johnsonii F0542. Proteins placed by automatic annotation (unreviewed entries).

Sub-pathway: XMP from IMP
Step 1 of 1: IMP dehydrogenase (EC 1.1.1.205). Genes: guaB (HMPREF1979_00790, U1QBF9)
  IMP + NAD(+) + H2O = XMP + NADH + H(+) [RHEA:11708]

Pathway: XMP biosynthesis via de novo pathway (purine metabolism) in Actinomyces johnsonii F0542.
